Pentose phosphate pathway in Nocardiopsis dassonvillei subsp. dassonvillei DSM 43111

Class: Carbohydrate degradation. Proteins placed by automatic annotation (unreviewed entries).

Sub-pathway: D-glyceraldehyde 3-phosphate and beta-D-fructose 6-phosphate from D-ribose 5-phosphate and D-xylulose 5-phosphate (non-oxidative stage)
Step 2 of 3: transaldolase (EC 2.2.1.2). Genes: tal (Ndas_2975, D7B100)
  D-sedoheptulose 7-phosphate + D-glyceraldehyde 3-phosphate = D-erythrose 4-phosphate + beta-D-fructose 6-phosphate [RHEA:17053]

Sub-pathway: D-ribulose 5-phosphate from D-glucose 6-phosphate (oxidative stage)
Step 1 of 3: glucose-6-phosphate dehydrogenase (NADP(+)) (EC 1.1.1.49); glucose-6-phosphate dehydrogenase [NAD(P)(+)] (EC 1.1.1.363). Genes: zwf (Ndas_4742, D7B040), zwf (Ndas_2976, D7B101)
  D-glucose 6-phosphate + NADP(+) = 6-phospho-D-glucono-1,5-lactone + NADPH + H(+) [RHEA:15841]
Step 2 of 3: 6-phosphogluconolactonase (EC 3.1.1.31). Genes: pgl (Ndas_2978, D7B103)
  6-phospho-D-glucono-1,5-lactone + H2O = 6-phospho-D-gluconate + H(+) [RHEA:12556]
